Cysteine biosynthesis in Microbacterium testaceum StLB037

Genome GCF_000202635.1 (Actinomycetota); 2 of 8 orthologous groups present.

- CysE, Serine acetyltransferase (COG1045; EC 2.3.1.30): MTES_RS02065 (WP_013583514.1, 189 aa)
- CysK, Cysteine synthase (COG0031; EC 2.5.1.47): MTES_RS02060 (WP_013583513.1, 312 aa), MTES_RS11865 (WP_013585501.1, 334 aa)
Not found in this genome: CysN (COG2895), MET3 (COG2046), CysC (COG0529), CysH (COG0175), CysJ (COG0369), CysI (COG0155)
